DNA replication in Algoriphagus iocasae

Class: Genetic information processing. Proteins placed by automatic annotation (unreviewed entries).

Member: ribonucleoside-diphosphate reductase (EC 1.17.4.1). Genes: FHS59_000002 (A0A841MFV5)
  a 2'-deoxyribonucleoside 5'-diphosphate + [thioredoxin]-disulfide + H2O = a ribonucleoside 5'-diphosphate + [thioredoxin]-dithiol [RHEA:23252]
Other members. Genes: FHS59_000003 (A0A841MP32)
